EMBL GEMs Rhodospirillum rubrum ATCC 11170: Pentose phosphate pathway
Organism: Rhodospirillum rubrum ATCC 11170
8 reactions and 10 genes.
The model file names no subsystems; reactions are grouped by the subsystem or pathway that their identifiers have in BiGG, VMH, KEGG or MetaCyc, so a group may be only a fragment of its pathway.

reaction | equation | compartment | EC | gene rule | PMID
G6PI: Glucose 6 phosphate isomerase | D-Glucose 6-phosphate <=> Beta D glucose 6 phosphate | cytosol | 5.3.1.9 | - | -
RPI: Ribose-5-phosphate isomerase | Alpha-D-Ribose 5-phosphate <=> D-Ribulose 5-phosphate | cytosol | 5.3.1.6 | YP_426422.1 or YP_426447.1 or YP_426915.1 | -
RPE: Ribulose 5-phosphate 3-epimerase | D-Ribulose 5-phosphate <=> D-Xylulose 5-phosphate | cytosol | 5.1.3.1 | YP_427489.1 | -
TKT1: Transketolase | Alpha-D-Ribose 5-phosphate + D-Xylulose 5-phosphate <=> Glyceraldehyde 3-phosphate + Sedoheptulose 7-phosphate | cytosol | 2.2.1.1 | YP_425686.1 or YP_427492.1 | -
TALA: Transaldolase | Glyceraldehyde 3-phosphate + Sedoheptulose 7-phosphate <=> D-Erythrose 4-phosphate + D-Fructose 6-phosphate | cytosol | 2.2.1.2 | YP_426445.1 | -
FBA3: Sedoheptulose 1,7-bisphosphate D-glyceraldehyde-3-phosphate-lyase | Sedoheptulose 1,7-bisphosphate <=> Dihydroxyacetone phosphate + D-Erythrose 4-phosphate | cytosol | 4.1.2.13 | YP_425687.1 | -
TKT2: Transketolase | D-Erythrose 4-phosphate + D-Xylulose 5-phosphate <=> D-Fructose 6-phosphate + Glyceraldehyde 3-phosphate | cytosol | 2.2.1.1 | YP_425686.1 or YP_427492.1 | -
PFK_3: Phosphofructokinase (s7p) | ATP + Sedoheptulose 7-phosphate => ADP + H+ + Sedoheptulose 1,7-bisphosphate | cytosol | 2.7.1.11 | YP_426135.1 or YP_428488.1 | -